Organism: Gossypium raimondii

Inferred computationally, by protein orthology, from the curated rice pathway; names of forms and residue numbers follow that pathway's proteins.

Steps, following the curated links (steps without a link are placed after those that make their inputs):

Step 1: Conversion of arginine to ornithine
Inputs: H2O + L-Arg
Outputs: Urea + L-Orn
Compartment: mitochondrial matrix
Catalysed by: LOC105770037, arginase activity (EC 3.5.3.1)
Where:
  L-Arg = L-argininium(1+)
  L-Orn = L-ornithinium(1+)
Followed by: step 2

Step 2: Conversion of ornithine to glutamate g-semialdehyde
Inputs: L-Orn + 2OG
Outputs: L-Glu5S + L-Glu
Compartment: mitochondrial matrix
Catalysed by: LOC105773237, L-ornithine transaminase activity (EC 2.6.1.13)
Where:
  2OG = 2-oxoglutarate(2-)
  L-Glu5S = L-glutamic 5-semialdehyde zwitterion
  L-Glu = L-glutamate(1-)

Step 3: Conversion of P5C to L-Pro
Inputs: 1PYR-5COOH + NAD(P)H + H+
Outputs: L-Pro + NAD(P)+
Compartment: cytosol
Catalysed by: LOC105765246, pyrroline-5-carboxylate reductase activity (EC 1.5.1.2)
Where:
  1PYR-5COOH = (S)-1-pyrroline-5-carboxylate
  L-Pro = L-proline zwitterion

Step 4: Conversion of P5C to glutamate
Inputs: 1PYR-5COOH + NAD+
Outputs: NADH + H+ + L-Glu
Compartment: mitochondrial matrix
Catalysed by: LOC105788395, L-glutamate gamma-semialdehyde dehydrogenase (NAD+) activity (EC 1.2.1.88)

Genes (4): LOC105765246, LOC105770037, LOC105773237, LOC105788395

These steps make up the pathway: Arginine degradation
Plant Reactome R-GRA-1119289; GO: obsolete L-arginine catabolic process to proline via ornithine (GO:0010121)

Parent pathway: Amino acid biosynthesis